Pathway: Estrogen signaling pathway - Panthera leo (lion)
KEGG pathway plez04915
Organism: Panthera leo (lion) (Eukaryotes > Animals > Mammals > Carnivora)
Projected from a reference pathway through KEGG orthologs, so not all of it need apply to this organism.
Class: Organismal Systems > Endocrine system

Estrogens are steroid hormones that regulate a plethora of physiological processes in mammals, including reproduction, cardiovascular protection, bone integrity, cellular homeostasis, and behavior. Estrogen mediates its cellular actions through two signaling pathways classified as "nuclear-initiated steroid signaling" and "membrane-initiated steroid signaling". In the "nuclear" pathway, estrogen binds either ERalpha or ERbeta, which in turn translocates to the nucleus, binds DNA at ERE elements and activates the expression of ERE-dependent genes. In "membrane" pathway, Estrogen can exert its actions through a subpopulation of ER at the plasma membrane (mER) or novel G-protein coupled E2 receptors (GPER). Upon activation of these receptors various signaling pathways (i.e. Ca2+, cAMP, protein kinase cascades) are rapidly activated and ultimately influence downstream transcription factors.

Interactions and regulation (reference wiring, genes placed by orthology):
- Key: -> activation, -| inhibition, => induced expression, =| repressed expression, --- binding, -+- dissociation, ..> indirect effect, -/- lost interaction, ... state change.
- Estradiol-17beta --- ESR1/ESR2
- Estradiol-17beta -> GPER1
- GPER1 -> GNAS/122215360 [GNAS]
- GNAS/122215360 [GNAS] -> SRC; ADCY1 group (ADCY1, ADCY2, ADCY3, ADCY4, ADCY5, ADCY6, ADCY7, ADCY8, ADCY9)
- SRC -> MMP2
- MMP2 -> HBEGF
- HBEGF -> HBEGF
- HBEGF -> EGFR
- EGFR -> SHC1 group (SHC1, SHC2, SHC3, SHC4); PIK3CA group (PIK3CA, PIK3CD, PIK3CB, PIK3R2, PIK3R1, 122226940 [PIK3R1_2_3])
- SHC1 group -> GRB2
- GRB2 -> SOS1/SOS2
- SOS1/SOS2 -> HRAS/KRAS/NRAS
- HRAS/KRAS/NRAS -> RAF1
- RAF1 -> MAP2K1/MAP2K2
- MAP2K1/MAP2K2 -> MAPK1/MAPK3
- MAPK1/MAPK3 -> ESR1/ESR2; CREB1 group (CREB1, ATF2, ATF4, CREB3L1, CREB3, CREB3L4, CREB3L2, CREB3L3, CREB5, ATF6B) (phosphorylation)
- ESR1/ESR2 --- FOS/JUN/SP1
- PIK3CA group -> AKT2/AKT3/AKT1 (indirect effect)
- ADCY1 group -> 3',5'-Cyclic AMP
- 3',5'-Cyclic AMP -> PRKACA/PRKACB
- PRKACA/PRKACB -| RAF1
- the complex of NCOA1/NCOA2/NCOA3 + ESR1/ESR2 => BCL2; EBAG9; KRT10 group (KRT10, KRT12, KRT39, KRT23, KRT40, KRT20, KRT35, KRT36, KRT14, KRT17, KRT16, KRT32, KRT24, KRT9, KRT26, KRT28, KRT25, KRT15, KRT13, KRT19, KRT18, 122205873 [KRT1], 122205874 [KRT1], 122206139 [KRT1], 122206140 [KRT1], 122206149 [KRT1], 122206151 [KRT1], 122206180 [KRT1], 122206231 [KRT1], 122206550 [KRT1]); CTSD; TFF1; PGR; GREB1
- the complex of NCOA1/NCOA2/NCOA3 + ESR1/ESR2 => TFF1; PGR; TGFA; RARA
- POMC -> OPRM1
- OPRM1 -> GNAI1 group (GNAI1, GNAI2, GNAI3, GNAO1)
- GNAI1 group -> KCNJ3 group (KCNJ3, KCNJ6, KCNJ9, KCNJ5)
- 4-Aminobutanoate -> GABBR2/GABBR1
- GABBR2/GABBR1 -> GNAI1 group
- GRM1 -> GNAQ
- GNAQ -> PLCB3 group (PLCB3, PLCB1, PLCB4, PLCB2)
- PLCB3 group -> Diacylglycerol; D-myo-Inositol 1,4,5-trisphosphate
- D-myo-Inositol 1,4,5-trisphosphate -> ITPR1/ITPR2/ITPR3
- Diacylglycerol -> PRKCD
- PRKCD -> ADCY1 group
- PRKACA/PRKACB -| KCNJ3 group
- PRKACA/PRKACB -> CREB1 group (phosphorylation)
- Calcium cation -> CALM3 group (CALM3, CALM2, CALML4, CALM1, CALML6, 122216964 [CALM], 122223822 [CALM], 122225490 [CALM])
- CALM3 group -> NOS3
- NOS3 -> Nitric oxide
- Nitric oxide -> CREB1 group
- Estradiol-17beta -> ESR1/ESR2
- ESR1/ESR2 -> SRC
- SRC -> PIK3CA group; HRAS/KRAS/NRAS
- AKT2/AKT3/AKT1 -> NOS3

Genes:
- PIK3CA (122198690): phosphatidylinositol-4,5-bisphosphate 3-kinase catalytic subunit alpha/beta/delta [K00922; EC 2.7.1.153]
- PIK3CD (122227659): phosphatidylinositol-4,5-bisphosphate 3-kinase catalytic subunit alpha/beta/delta [K00922; EC 2.7.1.153]
- PIK3CB (122229483): phosphatidylinositol-4,5-bisphosphate 3-kinase catalytic subunit alpha/beta/delta [K00922; EC 2.7.1.153]
- CTSD (122200441): cathepsin D [K01379; EC 3.4.23.5]
- MMP2 (122208577): matrix metalloproteinase-2 (gelatinase A) [K01398; EC 3.4.24.24]
- BCL2 (122203672): apoptosis regulator Bcl-2 [K02161]
- CALM3 (122208325): calmodulin [K02183]
- CALM2 (122216025): calmodulin [K02183]
- 122216964: calmodulin [K02183]
- CALML4 (122221873): calmodulin [K02183]
- CALM1 (122223048): calmodulin [K02183]
- 122223822: calmodulin [K02183]
- 122225490: calmodulin [K02183]
- CALML6 (122227324): calmodulin [K02183]
- PIK3R2 (122214173): phosphoinositide-3-kinase regulatory subunit alpha/beta/delta [K02649]
- PIK3R1 (122220865): phosphoinositide-3-kinase regulatory subunit alpha/beta/delta [K02649]
- 122226940: phosphoinositide-3-kinase regulatory subunit alpha/beta/delta [K02649]
- HRAS (122199586): GTPase HRas [K02833]
- SOS1 (122216393): son of sevenless [K03099]
- SOS2 (122222562): son of sevenless [K03099]
- HSPA8 (122199928): heat shock cognate 71 kDa protein [K03283]
- 122201178: LOW QUALITY PROTEIN: heat shock cognate 71 kDa protein-like [K03283]
- 122211609: LOW QUALITY PROTEIN: heat shock cognate 71 kDa protein-like [K03283]
- 122217945: LOW QUALITY PROTEIN: heat shock cognate 71 kDa protein-like [K03283]
- 122219706: heat shock 70 kDa protein 1 [K03283]
- 122219707: heat shock 70 kDa protein 1-like [K03283]
- HSP90AB1 (122219969): molecular chaperone HtpG [K04079]
- HSP90AA1 (122223144): molecular chaperone HtpG [K04079]
- OPRM1 (122220513): mu-type opioid receptor [K04215]
- GPER1 (122210193): G-protein coupled estrogen receptor 1 [K04246]
- PRKACA (122214051): protein kinase A [K04345; EC 2.7.11.11]
- PRKACB (122227724): protein kinase A [K04345; EC 2.7.11.11]
- EGFR (122205603): epidermal growth factor receptor [K04361; EC 2.7.10.1]
- GRB2 (122207289): growth factor receptor-bound protein 2 [K04364]
- RAF1 (122203952): RAF proto-oncogene serine/threonine-protein kinase [K04366; EC 2.7.11.1]
- MAP2K1 (122221892): mitogen-activated protein kinase kinase 1 [K04368; EC 2.7.12.2]
- MAP2K2 (122213780): mitogen-activated protein kinase kinase 2 [K04369; EC 2.7.12.2]
- MAPK1 (122203763): mitogen-activated protein kinase 1/3 [K04371; EC 2.7.11.24]
- MAPK3 (122209715): mitogen-activated protein kinase 1/3 [K04371; EC 2.7.11.24]
- ATF4 (122225150): cyclic AMP-dependent transcription factor ATF-4 [K04374]
- FOS (122222954): proto-oncogene protein c-fos [K04379]
- JUN (122227677): transcription factor AP-1 [K04448]
- ATF2 (122226271): cyclic AMP-dependent transcription factor ATF-2 [K04450]
- AKT2 (122209105): RAC serine/threonine-protein kinase [K04456; EC 2.7.11.1]
- AKT3 (122212478): RAC serine/threonine-protein kinase [K04456; EC 2.7.11.1]
- AKT1 (122223188): RAC serine/threonine-protein kinase [K04456; EC 2.7.11.1]
- GNAO1 (122209035): guanine nucleotide-binding protein G(o) subunit alpha [K04534]
- GRM1 (122220468): metabotropic glutamate receptor 1 [K04603]
- GABBR2 (122204568): gamma-aminobutyric acid type B receptor [K04615]
- GABBR1 (122219317): gamma-aminobutyric acid type B receptor [K04615]
- GNAI1 (122206866): guanine nucleotide-binding protein G(i) subunit alpha [K04630]
- GNAI2 (122214373): guanine nucleotide-binding protein G(i) subunit alpha [K04630]
- GNAI3 (122228292): guanine nucleotide-binding protein G(i) subunit alpha [K04630]
- GNAS (122215356): guanine nucleotide-binding protein G(s) subunit alpha [K04632]
- 122215360: guanine nucleotide-binding protein G(s) subunit alpha [K04632]
- GNAQ (122204407): guanine nucleotide-binding protein G(q) subunit alpha [K04634]
- SP1 (122224615): transcription factor Sp1 [K04684]
- ITPR1 (122214597): inositol 1,4,5-triphosphate receptor type 1 [K04958]
- ITPR2 (122224364): inositol 1,4,5-triphosphate receptor type 2 [K04959]
- ITPR3 (122219786): inositol 1,4,5-triphosphate receptor type 3 [K04960]
- KCNJ3 (122226138): potassium inwardly-rectifying channel subfamily J member 3 [K04997]
- KCNJ5 (122200558): potassium inwardly-rectifying channel subfamily J member 5 [K04999]
- KCNJ6 (122198453): potassium inwardly-rectifying channel subfamily J member 6 [K05000]
- KCNJ9 (122212466): potassium inwardly-rectifying channel subfamily J member 9 [K05002]
- POMC (122215271): proopiomelanocortin [K05228]
- SRC (122215572): tyrosine-protein kinase Src [K05704; EC 2.7.10.2]
- PLCB3 (122200177): phosphatidylinositol phospholipase C, beta [K05858; EC 3.1.4.11]
- PLCB1 (122215803): phosphatidylinositol phospholipase C, beta [K05858; EC 3.1.4.11]
- PLCB4 (122215806): phosphatidylinositol phospholipase C, beta [K05858; EC 3.1.4.11]
- PLCB2 (122222194): phosphatidylinositol phospholipase C, beta [K05858; EC 3.1.4.11]
- CREB1 (122226550): cyclic AMP-responsive element-binding protein 1 [K05870]
- PRKCD (122214453): novel protein kinase C delta type [K06068; EC 2.7.11.13]
- SHC1 (122211751): SHC-transforming protein 1 [K06279]
- KRT10 (122205807): (RefSeq) keratin, type I cytoskeletal 10 [K07604]
- KRT12 (122205808): (RefSeq) keratin, type I cytoskeletal 12 [K07604]
- KRT39 (122205809): (RefSeq) keratin, type I cytoskeletal 39 [K07604]
- KRT23 (122205810): (RefSeq) keratin, type I cytoskeletal 23 [K07604]
- KRT40 (122205811): (RefSeq) keratin, type I cytoskeletal 40 [K07604]
- KRT20 (122205812): (RefSeq) keratin, type I cytoskeletal 20 [K07604]
- 122205873: keratin, type I cuticular Ha8-like [K07604]
- 122205874: keratin, type I cuticular Ha8-like [K07604]
- KRT35 (122206128): (RefSeq) keratin, type I cuticular Ha5 isoform X1 [K07604]
- 122206139: keratin, type I cuticular Ha8-like [K07604]
- 122206140: keratin, type I cuticular Ha1 [K07604]
- 122206149: keratin, type I cuticular Ha1-like [K07604]
- 122206151: keratin, type I cuticular Ha3-II [K07604]
- KRT36 (122206162): (RefSeq) keratin, type I cuticular Ha6 [K07604]
- KRT14 (122206166): (RefSeq) keratin, type I cytoskeletal 14 [K07604]
- 122206180: keratin, type I cuticular Ha3-I [K07604]
- 122206231: keratin, type I cytoskeletal 42 [K07604]
- KRT17 (122206233): (RefSeq) keratin, type I cytoskeletal 17 [K07604]
- KRT16 (122206234): (RefSeq) keratin, type I cytoskeletal 16 [K07604]
- KRT32 (122206253): (RefSeq) keratin, type I cuticular Ha2 [K07604]
- KRT24 (122206288): (RefSeq) keratin, type I cytoskeletal 24 isoform X1 [K07604]
- KRT9 (122206365): (RefSeq) keratin, type I cytoskeletal 9 [K07604]
- KRT26 (122206547): (RefSeq) keratin, type I cytoskeletal 26 [K07604]
- KRT28 (122206548): (RefSeq) keratin, type I cytoskeletal 28 [K07604]
- KRT25 (122206549): (RefSeq) keratin, type I cytoskeletal 25 [K07604]
- 122206550: keratin, type I cytoskeletal 27 [K07604]
- KRT15 (122206767): (RefSeq) keratin, type I cytoskeletal 15 [K07604]
- KRT13 (122206769): (RefSeq) keratin, type I cytoskeletal 13 [K07604]
- KRT19 (122206908): (RefSeq) keratin, type I cytoskeletal 19 [K07604]
- KRT18 (122223584): (RefSeq) keratin, type I cytoskeletal 18 [K07604]
- KRAS (122224356): GTPase KRas [K07827]
- NRAS (122228482): GTPase NRas [K07828]
- ADCY1 (122205274): adenylate cyclase 1 [K08041; EC 4.6.1.1]
- ADCY2 (122228354): adenylate cyclase 2 [K08042; EC 4.6.1.1]
- ADCY3 (122216552): adenylate cyclase 3 [K08043; EC 4.6.1.1]
- ADCY4 (122222398): adenylate cyclase 4 [K08044; EC 4.6.1.1]
- ADCY5 (122198936): adenylate cyclase 5 [K08045; EC 4.6.1.1]
- ADCY6 (122224489): adenylate cyclase 6 [K08046; EC 4.6.1.1]
- ADCY7 (122207782): adenylate cyclase 7 [K08047; EC 4.6.1.1]
- ADCY8 (122210738): adenylate cyclase 8 [K08048; EC 4.6.1.1]
- ADCY9 (122210318): adenylate cyclase 9 [K08049; EC 4.6.1.1]
- HBEGF (122200451): heparin-binding EGF-like growth factor [K08523]
- RARA (122206434): retinoic acid receptor alpha [K08527]
- ESR1 (122220501): estrogen receptor alpha [K08550]
- ESR2 (122222811): estrogen receptor beta [K08551]
- PGR (122199303): progesterone receptor [K08556]
- TGFA (122216172): transforming growth factor, alpha [K08774]
- CREB5 (122209186): cyclic AMP-responsive element-binding protein 5 [K09047]
- CREB3L1 (122200155): cyclic AMP-responsive element-binding protein 3 [K09048]
- CREB3 (122204981): cyclic AMP-responsive element-binding protein 3 [K09048]
- CREB3L4 (122211899): cyclic AMP-responsive element-binding protein 3 [K09048]
- CREB3L2 (122212132): cyclic AMP-responsive element-binding protein 3 [K09048]
- CREB3L3 (122213267): cyclic AMP-responsive element-binding protein 3 [K09048]
- ATF6B (122219725): cyclic AMP-dependent transcription factor ATF-6 beta [K09049]
- NCOA1 (122216555): nuclear receptor coactivator 1 [K09101; EC 2.3.1.48]
- HSP90B1 (122225012): heat shock protein 90kDa beta [K09487]
- FKBP5 (122219819): FK506-binding protein 4/5 [K09571; EC 5.2.1.8]
- FKBP4 (122224104): FK506-binding protein 4/5 [K09571; EC 5.2.1.8]
- NCOA2 (122211208): nuclear receptor coactivator 2 [K11255]
- NCOA3 (122215453): nuclear receptor coactivator 3 [K11256; EC 2.3.1.48]
- NOS3 (122213005): nitric-oxide synthase, endothelial [K13242; EC 1.14.13.39]
- SHC2 (122213645): SHC-transforming protein 2 [K17447]
- SHC3 (122204960): SHC-transforming protein 3 [K17448]
- SHC4 (122222065): SHC-transforming protein 4 [K17449]
- EBAG9 (122210851): estrogen receptor-binding fragment-associated gene 9 protein [K22455]
- TFF1 (122229843): trefoil factor 1 [K22456]
- GREB1 (122216614): growth regulating estrogen receptor binding 1 [K27477]
